Quorum sensing - Actinomycetospora sp. NBC_00405
KEGG pathway acty02024
Organism: Actinomycetospora sp. NBC_00405 (Prokaryotes > Bacteria > Actinomycetota > Actinomycetospora)
Projected from a reference pathway through KEGG orthologs, so not all of it need apply to this organism.
Class: Cellular Processes > Cellular community - prokaryotes

Genes:
OG774_09145: glutamate decarboxylase [K01580; EC 4.1.1.15]
OG774_03095: 3-deoxy-7-phosphoheptulonate synthase class II [K01626; EC 2.5.1.54]
OG774_06310: anthranilate synthase component I [K01657; EC 4.1.3.27]
OG774_01250: AMP-binding protein [K01897; EC 6.2.1.3]
OG774_03045: AMP-dependent synthetase/ligase [K01897; EC 6.2.1.3]
OG774_07230: AMP-binding protein [K01897; EC 6.2.1.3]
OG774_18015: AMP-binding protein [K01897; EC 6.2.1.3]
OG774_19815: AMP-binding protein [K01897; EC 6.2.1.3]
OG774_06680: branched-chain amino acid ABC transporter substrate-binding protein [K01999]
secA (OG774_12660): preprotein translocase subunit SecA [K03070; EC 7.4.2.8]
secE (OG774_24490): preprotein translocase subunit SecE [K03073]
secG (OG774_05735): preprotein translocase subunit SecG [K03075]
secY (OG774_24715): preprotein translocase subunit SecY [K03076]
ffh (OG774_10775): signal recognition particle protein [K03106; EC 3.6.5.4]
ftsY (OG774_10800): fused signal recognition particle receptor [K03110]
yajC (OG774_08535): preprotein translocase subunit YajC [K03210]
yidC (OG774_20635): YidC/Oxa1 family membrane protein insertase [K03217]
OG774_05405: N-acyl homoserine lactonase family protein [K13075; EC 3.1.1.81]
OG774_14465: N-acyl homoserine lactonase family protein [K13075; EC 3.1.1.81]
OG774_19380: APC family permease [K20265]
